Pathway: One carbon pool by folate - Spironucleus salmonicida
KEGG pathway ssao00670
Organism: Spironucleus salmonicida (Eukaryotes > Protists > Metamonada > Diplomonads)
Derived from the reference map by orthology, which does not show that the pathway is active here.
Only part of this genome's gene assignments is listed here.
Class: Metabolism > Metabolism of cofactors and vitamins

## Reactions
* Tetrahydrofolate <=> 5,10-Methylenetetrahydrofolate. 5,10-Methylenetetrahydrofolate + Glycine + H2O <=> Tetrahydrofolate + L-Serine (R00945, EC 2.1.2.1). Catalysed by glycine hydroxymethyltransferase: SS50377_27994 (94302017).
* L-Methionine => S-Adenosyl-L-methionine. Orthophosphate + Diphosphate + S-Adenosyl-L-methionine <=> ATP + L-Methionine + H2O (R00177, EC 2.5.1.6). Catalysed by S-adenosylmethionine synthetase: SS50377_28139 (94302162).
